Organism: Zea mays
Source: MapMan bin assignment (MapMan store resource 537)

Galacturonosyltransferase (10):
LOC100191570, LOC100191794, LOC100191914, LOC100217291, LOC100273739, LOC100274424, LOC100283040, LOC100382462, LOC103633507, LOC103641870

Glucuronosyltransferase activities (8):
- LOC100272808 (uncharacterized LOC100272808)
- LOC103652398 (UDP-glucuronate:xylan alpha-glucuronosyltransferase 1)
- LOC100383044 (putative glucuronoxylan glucuronosyltransferase IRX7)
- LOC103627281 (UDP-glucuronate:xylan alpha-glucuronosyltransferase 1)
- LOC100191941 (UDP-glucuronate:xylan alpha-glucuronosyltransferase 2)
- LOC100381534 (uncharacterized LOC100381534)
- LOC100286027 (uncharacterized LOC100286027)
- LOC100193311 (uncharacterized LOC100193311)

Xylosyltransferase activities (31):
LOC100282942 LOC100281411 LOC100285106 LOC107275237 LOC100282941 LOC103629620 LOC100282889 LOC100194354 LOC606448 LOC100282802 LOC100274514 LOC103654136 LOC100281712 Zm00001d048031 LOC100383623 LOC100281273 LOC100272909 LOC606445 LOC100284371 LOC103625854 LOC113687178 LOC100192819 Zm00001d039231 LOC606446 LOC100191151
LOC103649736 LOC100384778 LOC606486 LOC100285679 Zm00001d038905 Zm00001d005652

Alpha-1,3-arabinosyltransferase (2):
- LOC103654684 (Glycosyltransferase family 61 protein)
- LOC606406 (glycosyltransferase)

MapMan bin: Cell wall organisation > hemicellulose > xylan > biosynthesis
Identifier: 21.2.2.1
Parent bin: Cell wall organisation > hemicellulose > xylan
Child terms with annotated genes: Cell wall organisation > hemicellulose > xylan > biosynthesis > galacturonosyltransferase (10); Cell wall organisation > hemicellulose > xylan > biosynthesis > glucuronosyltransferase activities (8); Cell wall organisation > hemicellulose > xylan > biosynthesis > xylosyltransferase activities (31); Cell wall organisation > hemicellulose > xylan > biosynthesis > xylan alpha-1,3-arabinosyltransferase (2)
